O-Antigen repeat unit biosynthesis - Mycolicibacterium moriokaense
KEGG pathway mmor00542
Organism: Mycolicibacterium moriokaense (Prokaryotes > Bacteria > Actinomycetota > Mycolicibacterium)
Derived from the reference map by orthology, which does not show that the pathway is active here.
Class: Metabolism > Glycan biosynthesis and metabolism

[Genes]
- wecA (MMOR_22180): decaprenyl-phosphate N-acetylglucosaminephosphotransferase [K02851; EC 2.7.8.33, 2.7.8.35]
